Glycine, serine and threonine metabolism in Streptomyces hygroscopicus subsp. jinggangensis (strain 5008)
Subsystem of Path2Models BMID000000142356, a genome-scale metabolic model of Streptomyces hygroscopicus subsp. jinggangensis (strain 5008). It holds 37 reactions and 63 genes.
The model assigns no subsystems; reactions are grouped by the KEGG pathway of their KEGG reaction, so a group may be only a fragment of its pathway. Arrows are two-way because the pipeline did not curate directions.

1. Ectoine hydro-lyase, EC 4.2.1.108
   H2O + ectoine zwitterion <-> N(4)-acetyl-L-2,4-diaminobutyric acid zwitterion  (intracellular)
   Genes: SHJG_3327

2. L-2,4-diaminobutyrate acetyltransferase, EC 2.3.1.178
   H(+) + CoA + N(4)-acetyl-L-2,4-diaminobutyric acid zwitterion <-> acetyl-CoA(4-) + L-2,4-diazaniumylbutyrate  (intracellular)
   Genes: SHJG_3325

3. L-2,4-diaminobutyrate:2-oxoglutarate 4-aminotransferase, EC 2.6.1.-, 2.6.1.76
   2-oxoglutarate + L-2,4-diazaniumylbutyrate <-> L-aspartate 4-semialdehyde + L-glutamate  (intracellular)
   Genes: SHJG_3326 or SHJG_6897

4. L-Aspartate-4-semialdehyde:NADP+ oxidoreductase (phosphorylating), EC 1.2.1.11
   H(+) + 4-phosphonato-L-aspartic acid(2-) + NADPH <-> L-aspartate 4-semialdehyde + NADP(+) + phosphate  (intracellular)
   Genes: SHJG_4142 or SHJG_5411

5. L-Homoserine:NAD+ oxidoreductase, EC 1.1.1.3
   H(+) + NADH(2-) + L-aspartate 4-semialdehyde <-> L-homoserine zwitterion + NAD(+)  (intracellular)
   Genes: SHJG_6435

6. ATP:L-homoserine O-phosphotransferase, EC 2.7.1.39
   H(+) + O-phosphonato-L-homoserine(2-) + ADP <-> ATP + L-homoserine zwitterion  (intracellular)
   Genes: SHJG_6437

7. L-homoserine:NADP+ oxidoreductase, EC 1.1.1.3
   H(+) + L-aspartate 4-semialdehyde + NADPH <-> L-homoserine zwitterion + NADP(+)  (intracellular)
   Genes: SHJG_6435

8. p-Cumic alcohol:NADP+ oxidoreductase, EC 1.2.1.8
   H2O + betaine aldehyde + NADP(+) <-> 2 H(+) + betaine + NADPH  (intracellular)
   Genes: SHJG_2832 or SHJG_5952 or SHJG_6746 or SHJG_6763

9. p-cumic alcohol:NAD+ oxidoreductase, EC 1.2.1.3, 1.2.1.8
   H2O + betaine aldehyde + NAD(+) <-> 2 H(+) + NADH(2-) + betaine  (intracellular)
   Genes: SHJG_2832 or SHJG_5952 or SHJG_6746 or SHJG_6763

10. Trimethylaminoacetate:L-homosysteine S-methyltransferase, EC 2.1.1.5
   homocysteine zwitterion + betaine <-> N,N-dimethylglycine zwitterion + L-methionine zwitterion  (intracellular)
   Genes: SHJG_3096 or SHJG_7208

11. 3-Phospho-D-glycerate:NAD+ 2-oxidoreductase, EC 1.1.1.95
   H(+) + NADH(2-) + 3-phospho-hydroxypyruvate <-> 3-phospho-D-glycerate + NAD(+)  (intracellular)
   Genes: SHJG_6612

12. 2-Phospho-D-glycerate 2,3-phosphomutase, EC 5.4.2.1, 5.4.2.4
   3-phospho-D-glycerate <-> 2-phospho-D-glycerate  (intracellular)
   Genes: SHJG_3789 or SHJG_4071 or SHJG_4311 or SHJG_4871 or SHJG_7279 or SHJG_7470 or SHJG_7571

13. ATP:(R)-glycerate 3-phosphotransferase, EC 2.7.1.31
   H(+) + 3-phospho-D-glycerate + ADP <-> D-glycerate + ATP  (intracellular)
   Genes: SHJG_7427

14. L-threonine:NAD+ oxidoreductase, EC 1.1.1.103
   2 H(+) + NADH(2-) + L-2-amino-3-oxobutanoate <-> L-threonine zwitterion + NAD(+)  (intracellular)
   Genes: SHJG_7674

15. dihydrolipoylprotein:NAD+ oxidoreductase, EC 1.8.1.4
   H(+) + NADH(2-) + lipoylprotein <-> dihydrolipoylprotein + NAD(+)  (intracellular)
   Genes: SHJG_0372 or SHJG_0780 or SHJG_2462 or SHJG_3659 or SHJG_6033 or SHJG_7914

16. S-aminomethyldihydrolipoylprotein:(6S)-tetrahydrofolate aminomethyltransferase (ammonia-forming), EC 2.1.2.10
   NH4(+) + dihydrolipoylprotein + (6R)-5,10-methylenetetrahydrofolate <-> (6S)-5,6,7,8-tetrahydrofolate + S(8)-aminomethyldihydrolipoylprotein  (intracellular)
   Genes: SHJG_6561 or SHJG_1843 or SHJG_5966 or SHJG_6445 or SHJG_6559

17. glycine:lipoylprotein oxidoreductase (decarboxylating and acceptor-aminomethylating), EC 1.4.4.2
   CO(2) + S(8)-aminomethyldihydrolipoylprotein <-> glycine + lipoylprotein  (intracellular)
   Genes: SHJG_2796

18. L-Allothreonine acetaldehyde-lyase, EC 4.1.2.48, 4.1.2.49, 4.1.2.5
   glycine + acetaldehyde <-> L-allothreonine zwitterion  (intracellular)
   Genes: SHJG_0602 or SHJG_2536

19. sarcosine:oxygen oxidoreductase (demethylating), EC 1.5.3.1
   H2O + sarcosine + dioxygen <-> hydrogen peroxide + glycine + formaldehyde  (intracellular)
   Genes: SHJG_7557

20. sarcosine:electron-transfer flavoprotein oxidoreductase (demethylating), EC 1.5.8.3
   H2O + Electron-transferring flavoprotein + sarcosine <-> a reduced electron-transfer flavoprotein + glycine + formaldehyde  (intracellular)
   Genes: SHJG_7557

21. 5,10-Methylenetetrahydrofolate:glycine hydroxymethyltransferase, EC 2.1.2.1
   (6R)-5,10-methylenetetrahydrofolate + H2O + glycine <-> L-serine + (6S)-5,6,7,8-tetrahydrofolate  (intracellular)
   Genes: SHJG_1843 or SHJG_5966 or SHJG_6445 or SHJG_6559 or SHJG_6561

22. L-serine hydro-lyase (adding homocysteine; L-cystathionine-forming), EC 4.2.1.22
   H2O + L-cystathionine dizwitterion <-> homocysteine zwitterion + L-serine  (intracellular)
   Genes: SHJG_4550

23. O-phospho-L-serine phosphohydrolase, EC 3.1.3.2, 3.1.3.26, 3.1.3.3, 3.1.3.8
   H2O + O-phospho-L-serine <-> L-serine + phosphate  (intracellular)
   Genes: SHJG_3258

24. L-serine ammonia-lyase, EC 4.2.1.13, 4.3.1.15, 4.3.1.17, 4.3.1.19
   NH4(+) + pyruvate <-> L-serine  (intracellular)
   Genes: SHJG_6558 or SHJG_2146 or SHJG_2338 or SHJG_6067

25. CDP-diacylglycerol:L-serine 3-phosphatidyltransferase, EC 2.7.8.8
   H(+) + CMP + 3-sn-phosphatidyl-L-serine <-> a CDP-diacylglycerol + L-serine  (intracellular)
   Genes: SHJG_7428

26. L-serine hydro-lyase [adding 1-C-(indol-3-yl)glycerol 3-phosphate; L-tryptophan and glyceraldehyde-3-phosphate-forming], EC 4.2.1.20
   H2O + D-glyceraldehyde 3-phosphate + L-tryptophan zwitterion <-> L-serine + (1S,2R)-1-C-(indol-3-yl)glycerol 3-phosphate(2-)  (intracellular)
   Genes: SHJG_3513 or SHJG_3514 or SHJG_8482 or SHJG_8635

27. L-serine hydro-lyase (adding hydrogen sulfide, L-cysteine-forming), EC 4.2.1.22, 4.4.1.1
   H2O + L-cysteine zwitterion <-> H(+) + L-serine + hydrogen sulfide  (intracellular)
   Genes: SHJG_4550

28. L-Serine:glyoxylate aminotransferase, EC 2.6.1.45
   L-serine + glyoxylate <-> glycine + 3-hydroxypyruvate  (intracellular)
   Genes: SHJG_1843 or SHJG_5966 or SHJG_6445 or SHJG_6559

29. L-threonine acetaldehyde-lyase (glycine-forming), EC 4.1.2.48, 4.1.2.5
   glycine + acetaldehyde <-> L-threonine zwitterion  (intracellular)
   Genes: SHJG_0602 or SHJG_2536

30. L-threonine ammonia-lyase (2-oxobutanoate-forming), EC 4.3.1.19
   NH4(+) + 2-oxobutanoate <-> L-threonine zwitterion  (intracellular)
   Genes: SHJG_2146 or SHJG_2338 or SHJG_6067

31. O-phospho-L-homoserine phosphate-lyase (adding water;L-threonine-forming), EC 4.2.3.1, 4.2.99.2
   O-phosphonato-L-homoserine(2-) + H2O <-> L-threonine zwitterion + phosphate  (intracellular)
   Genes: SHJG_4825 or SHJG_6436

32. Acetyl-CoA:glycine C-acetyltransferase, EC 2.3.1.29, 2.3.1.37
   H(+) + CoA + L-2-amino-3-oxobutanoate <-> acetyl-CoA(4-) + glycine  (intracellular)
   Genes: SHJG_7675

33. 3-Phosphoserine:2-oxoglutarate aminotransferase, EC 2.6.1.52
   2-oxoglutarate + O-phospho-L-serine <-> 3-phospho-hydroxypyruvate + L-glutamate  (intracellular)
   Genes: SHJG_4773

34. L-2,4-diaminobutanoate carboxy-lyase, EC 4.1.1.86
   H(+) + L-2,4-diazaniumylbutyrate <-> CO(2) + propane-1,3-diamine  (intracellular)
   Genes: SHJG_3491 or SHJG_4284

35. R08050, EC 1.14.11.-
   2-oxoglutarate + ectoine zwitterion + dioxygen <-> 5-hydroxyectoine + CO(2) + succinate(2-)  (intracellular)
   Genes: SHJG_3328 or SHJG_8671

36. ATP:L-aspartate 4-phosphotransferase, EC 2.7.2.4
   ATP + L-aspartate(1-) <-> 4-phosphonato-L-aspartic acid(2-) + ADP  (intracellular)
   Genes: SHJG_5410

37. aminoacetone:oxygen oxidoreductase(deaminating), EC 1.4.3.21, 1.4.3.4
   NH4(+) + hydrogen peroxide + methylglyoxal <-> ammonioacetone + H2O + dioxygen  (intracellular)
   Genes: SHJG_1603 or SHJG_4807 or SHJG_7164 or SHJG_8672